Organism: Varibaculum prostatecancerukia EMRHCC 39, genome GCF_943169825.2 (Actinomycetota); 10 of 11 orthologous groups of one pathway present.

- PrsA, Phosphoribosylpyrophosphate synthetase (COG0462; EC 2.7.6.1): KO216_RS03055 (WP_122820256.1, 325 aa)
- HisG, ATP phosphoribosyltransferase (COG0040; EC 2.4.2.17): KO216_RS04915 (WP_215523172.1, 280 aa)
- HisI2, Phosphoribosyl-ATP pyrophosphohydrolase (COG0140; EC 3.6.1.31): KO216_RS04910 (WP_215523171.1, 87 aa)
- HisI1, Phosphoribosyl-AMP cyclohydrolase (COG0139; EC 3.5.4.19): KO216_RS05920 (WP_215523332.1, 125 aa)
- HisA, Phosphoribosylformimino-5-aminoimidazole carboxamide ribonucleotide (ProFAR) isomerase (COG0106; EC 5.3.1.16): KO216_RS02845 (WP_215522815.1, 241 aa)
- HisF, Imidazole glycerol-phosphate, synthase subunit (COG0107; EC 4.3.2.10): KO216_RS05925 (WP_215523333.1, 256 aa)
- HisH, Imidazole glycerol-phosphate synthase, glutamine amidotransferase subunit (COG0118; EC 4.3.2.10): KO216_RS02840 (WP_215522814.1, 212 aa)
- HisB2, Imidazole glycerol-phosphate dehydratase (COG0131; EC 4.2.1.19): KO216_RS02830 (WP_215522812.1, 199 aa)
- HisB1/GmhB, Histidinol phosphatase, HAD superfamily (COG0241; EC 3.1.3.15): KO216_RS01535 (WP_215522533.1, 54 aa)
- HisD, Histidinol dehydrogenase (COG0141; EC 1.1.1.23): KO216_RS02815 (WP_215522808.1, 441 aa)
Not found in this genome: HIS2 (COG1387)

Pathway or system: Histidine biosynthesis.
